Organism: Pan paniscus
Source: Rat Genome Database Pathway Ontology annotations
Evidence codes: ISO sequence orthology

Genes annotated directly: ISO from SMPDB (11):
- HGD (homogentisate 1,2-dioxygenase)
- GOT1 (glutamic-oxaloacetic transaminase 1)
- GSTZ1 (glutathione S-transferase zeta 1)
- FARSA (phenylalanyl-tRNA synthetase subunit alpha)
- IL4I1 (interleukin 4 induced 1)
- HPD (4-hydroxyphenylpyruvate dioxygenase)
- PAH (phenylalanine hydroxylase)
- FARSB (phenylalanyl-tRNA synthetase subunit beta)
- FAH (fumarylacetoacetate hydrolase)
- TAT (tyrosine aminotransferase)
- YARS1 (tyrosyl-tRNA synthetase 1)

Pathway: phenylketonuria pathway
A group of autosomal recessive disorders resulting from alterations in amino acid metabolism, mostly due to deficiency of hepatic phenylalanine hydroxylase. The enzyme catalyzes the hydroxylation of phenylalanine to tyrosine.
Identifier: PW:0001805
Synonyms: Følling's disease pathway; phenylalaninemia pathway; phenylketonuria disease pathway; PKU pathway
Parent terms: is a inborn error of amino acid metabolism pathway; is a inborn error of brain metabolic pathway
